A KEGG organism pathway
Organism: Orcinus orca (killer whale) (Eukaryotes > Animals > Mammals > Artiodactyla)
Projected from a reference pathway through KEGG orthologs, so not all of it need apply to this organism.

[Interactions and regulation (reference wiring, genes placed by orthology)]
  BRAF activates MAP2K1/MAP2K2 by phosphorylation.
  MAP2K1/MAP2K2 activates MAPK1/MAPK3 by phosphorylation.
  MAPK1/MAPK3 induces expression of CCND1 and CDK4.
  EGF group (EGF, FGF1, FGF2, FGF20, FGF4, FGF3, FGF16, FGF6, FGF18, FGF22, FGF5, FGF10, FGF9, FGF17, FGF8, FGF7, FGF19, FGF21, FGF23, PDGFA, PDGFB, PDGFC, PDGFD, IGF1, HGF) activates EGFR group (EGFR, FGFR1, PDGFRA, IGF1R, PDGFRB, MET).
  EGFR group activates HRAS group (HRAS, KRAS, NRAS, 101271947 [HRAS]).
  HRAS group activates BRAF/RAF1/ARAF and PIK3CA group (PIK3CA, PIK3CD, PIK3CB, PIK3R3, PIK3R2, PIK3R1).
  PIK3CA group activates AKT2/AKT1/AKT3 via Phosphatidylinositol-3,4,5-trisphosphate.
  AKT2/AKT1/AKT3 inhibits BAD.
  BRAF/RAF1/ARAF activates MAP2K1/MAP2K2 by phosphorylation.
  PTEN has lost its interaction with Phosphatidylinositol-3,4,5-trisphosphate.
  101276268 [CDKN2A] has lost its interaction with MDM2.
  MDM2 inhibits TP53.
  TP53 induces expression of CDKN1A.
  CDKN1A inhibits the complex of CDK4/CDK6 + CCND1.
  The complex of CDK4/CDK6 + CCND1 phosphorylates RB1.
  NRAS activates BRAF/RAF1/ARAF and PIK3CA group.
  101276268 [CDKN2A] has lost its interaction with the complex of CDK4/CDK6 + CCND1.
  TP53 has lost its interaction with CDKN1A, GADD45G/GADD45A/GADD45B, BAX, BAK1, DDB2 and POLK.
  E2F1/E2F2/E2F3 dissociates from RB1.

[Genes]
  PIK3CA (101278075): phosphatidylinositol 4,5-bisphosphate 3-kinase catalytic subunit alpha isoform [K00922; EC 2.7.1.153]
  PIK3CD (101278974): phosphatidylinositol 4,5-bisphosphate 3-kinase catalytic subunit delta isoform isoform X2 [K00922; EC 2.7.1.153]
  PIK3CB (101283011): phosphatidylinositol 4,5-bisphosphate 3-kinase catalytic subunit beta isoform isoform X1 [K00922; EC 2.7.1.153]
  PTEN (101289838): phosphatidylinositol 3,4,5-trisphosphate 3-phosphatase and dual-specificity protein phosphatase PTEN [K01110; EC 3.1.3.16, 3.1.3.48, 3.1.3.67]
  CDK4 (101283760): cyclin-dependent kinase 4 isoform X1 [K02089; EC 2.7.11.22]
  CDK6 (101271733): cyclin-dependent kinase 6 [K02091; EC 2.7.11.22]
  BAD (101274967): bcl2-associated agonist of cell death [K02158]
  BAX (101285349): apoptosis regulator BAX isoform X1 [K02159]
  PIK3R3 (101277568): phosphatidylinositol 3-kinase regulatory subunit gamma isoform X1 [K02649]
  PIK3R2 (101281352): phosphatidylinositol 3-kinase regulatory subunit beta isoform X2 [K02649]
  PIK3R1 (101285437): phosphatidylinositol 3-kinase regulatory subunit alpha isoform X1 [K02649]
  101271947: GTPase HRas-like isoform X4 [K02833]
  HRAS (101286301): GTPase HRas isoform X2 [K02833]
  POLK (101276684): DNA polymerase kappa [K03511; EC 2.7.7.7]
  EGF (101283152): pro-epidermal growth factor [K04357]
  FGF20 (101273136): fibroblast growth factor 20 [K04358]
  FGF4 (101273794): fibroblast growth factor 4 [K04358]
  FGF3 (101274052): LOW QUALITY PROTEIN: fibroblast growth factor 3 [K04358]
  FGF16 (101274700): fibroblast growth factor 16 [K04358]
  FGF6 (101275198): fibroblast growth factor 6 [K04358]
  FGF18 (101276595): fibroblast growth factor 18 [K04358]
  FGF22 (101279631): LOW QUALITY PROTEIN: fibroblast growth factor 22 [K04358]
  FGF5 (101281106): fibroblast growth factor 5 [K04358]
  FGF10 (101281389): fibroblast growth factor 10 [K04358]
  FGF9 (101284280): fibroblast growth factor 9 [K04358]
  FGF17 (101287893): fibroblast growth factor 17 [K04358]
  FGF8 (101287969): fibroblast growth factor 8 isoform X1 [K04358]
  FGF7 (101288260): fibroblast growth factor 7 [K04358]
  PDGFA (101287211): platelet-derived growth factor subunit A isoform X1 [K04359]
  EGFR (101275398): epidermal growth factor receptor isoform X2 [K04361; EC 2.7.10.1]
  FGFR1 (101279623): fibroblast growth factor receptor 1 isoform X3 [K04362; EC 2.7.10.1]
  PDGFRA (101269459): platelet-derived growth factor receptor alpha [K04363; EC 2.7.10.1]
  BRAF (101277195): serine/threonine-protein kinase B-raf isoform X4 [K04365; EC 2.7.11.1]
  RAF1 (101272984): RAF proto-oncogene serine/threonine-protein kinase isoform X1 [K04366; EC 2.7.11.1]
  MAP2K1 (101286388): dual specificity mitogen-activated protein kinase kinase 1 [K04368; EC 2.7.12.2]
  MAP2K2 (101287162): dual specificity mitogen-activated protein kinase kinase 2 isoform X1 [K04369; EC 2.7.12.2]
  MAPK1 (101273287): mitogen-activated protein kinase 1 isoform X1 [K04371; EC 2.7.11.24]
  MAPK3 (101289394): mitogen-activated protein kinase 3 [K04371; EC 2.7.11.24]
  GADD45G (101281489): growth arrest and DNA damage-inducible protein GADD45 gamma [K04402]
  GADD45A (101281934): growth arrest and DNA damage-inducible protein GADD45 alpha [K04402]
  GADD45B (101285919): growth arrest and DNA damage-inducible protein GADD45 beta isoform X1 [K04402]
  TP53 (101285670): cellular tumor antigen p53 isoform X2 [K04451]
  AKT2 (101272095): RAC-beta serine/threonine-protein kinase isoform X1 [K04456; EC 2.7.11.1]
  AKT1 (101273316): RAC-alpha serine/threonine-protein kinase isoform X2 [K04456; EC 2.7.11.1]
  AKT3 (101288103): RAC-gamma serine/threonine-protein kinase isoform X2 [K04456; EC 2.7.11.1]
  CCND1 (101273294): G1/S-specific cyclin-D1 isoform X2 [K04503]
  IGF1R (101281976): insulin-like growth factor 1 receptor isoform X4 [K05087; EC 2.7.10.1]
  PDGFRB (101272795): platelet-derived growth factor receptor beta isoform X1 [K05089; EC 2.7.10.1]
  MET (101280136): hepatocyte growth factor receptor isoform X1 [K05099; EC 2.7.10.1]
  PDGFC (101278539): platelet-derived growth factor C isoform X1 [K05450]
  PDGFD (101290342): platelet-derived growth factor D isoform X1 [K05450]
  IGF1 (101269950): insulin-like growth factor I isoform X2 [K05459]
  HGF (101273491): hepatocyte growth factor isoform X2 [K05460]
  CDH1 (101288322): cadherin-1 isoform X1 [K05689]
  RB1 (101272870): retinoblastoma-associated protein isoform X2 [K06618]
  E2F3 (101269392): transcription factor E2F3 isoform X1 [K06620]
  101276268: cyclin-dependent kinase inhibitor 2A isoform X1 [K06621]
  CDKN1A (101288384): cyclin-dependent kinase inhibitor 1 [K06625]
  MDM2 (101286234): E3 ubiquitin-protein ligase Mdm2 isoform X1 [K06643; EC 2.3.2.27]
  KRAS (101281897): GTPase KRas isoform X2 [K07827]
  NRAS (101276138): GTPase NRas [K07828]
  ARAF (101271966): serine/threonine-protein kinase A-Raf isoform X1 [K08845; EC 2.7.11.1]
  E2F2 (101286856): transcription factor E2F2 isoform X1 [K09389]
  MITF (101278062): microphthalmia-associated transcription factor isoform X1 [K09455]
  DDB2 (101270094): DNA damage-binding protein 2 [K10140]
  BAK1 (101281395): bcl-2 homologous antagonist/killer isoform X2 [K14021]
  PDGFB (101281603): platelet-derived growth factor subunit B isoform X2 [K17386]
  E2F1 (101275686): transcription factor E2F1 isoform X1 [K17454]
  FGF1 (101277714): fibroblast growth factor 1 isoform X2 [K18496]
  FGF2 (101280803): fibroblast growth factor 2 [K18497]
  FGF23 (101281525): fibroblast growth factor 23 [K22428]
  FGF21 (101287388): fibroblast growth factor 21 [K22429]
  FGF19 (101272704): fibroblast growth factor 19 [K22603]

Name of this pathway: Melanoma - Orcinus orca (killer whale)
KEGG pathway oor05218
Class: Human Diseases > Cancer: specific types
